A KEGG organism pathway
Organism: Primulina eburnea (Eukaryotes > Plants > Eudicots > African violet family)
Projected from a reference pathway through KEGG orthologs, so not all of it need apply to this organism.

[Reaction sequence 1]
(1) Pyruvate + Thiamin diphosphate => 2-(alpha-Hydroxyethyl)thiamine diphosphate. Pyruvate + Thiamin diphosphate <=> 2-(alpha-Hydroxyethyl)thiamine diphosphate + CO2 (R00014, EC 1.2.4.1). Catalysed by pyruvate dehydrogenase E1 component subunit alpha: 140807923, 140823365, 140830653, 140833809, 140841407; pyruvate dehydrogenase E1 component subunit beta: 140803382, 140811528, 140812491, 140814589, 140819973, 140822359, 140838511, 140838522.
(2) 2-(alpha-Hydroxyethyl)thiamine diphosphate + Enzyme N6-(lipoyl)lysine <=> [Dihydrolipoyllysine-residue acetyltransferase] S-acetyldihydrolipoyllysine + Thiamin diphosphate (R03270, EC 1.2.4.1). Catalysed by pyruvate dehydrogenase E1 component subunit alpha: 140807923, 140823365, 140830653, 140833809, 140841407; pyruvate dehydrogenase E1 component subunit beta: 140803382, 140811528, 140812491, 140814589, 140819973, 140822359, 140838511, 140838522.
(3) [Dihydrolipoyllysine-residue acetyltransferase] S-acetyldihydrolipoyllysine => Acetyl-CoA + Enzyme N6-(dihydrolipoyl)lysine. Acetyl-CoA + Enzyme N6-(dihydrolipoyl)lysine <=> CoA + [Dihydrolipoyllysine-residue acetyltransferase] S-acetyldihydrolipoyllysine (R02569, EC 2.3.1.12). Catalysed by pyruvate dehydrogenase E2 component (dihydrolipoyllysine-residue acetyltransferase): 140803508, 140807078, 140816164, 140825649, 140830542, 140832535, 140834248, 140841174.
- Alternative to steps 1-3: Pyruvate => Acetyl-CoA. Pyruvate + CoA + NAD+ <=> Acetyl-CoA + CO2 + NADH + H+ (R00209, EC 1.2.1.104). Catalysed by pyruvate dehydrogenase E1 component subunit alpha: 140807923, 140823365, 140830653, 140833809, 140841407; pyruvate dehydrogenase E1 component subunit beta: 140803382, 140811528, 140812491, 140814589, 140819973, 140822359, 140838511, 140838522; dihydrolipoyl dehydrogenase: 140813347, 140827525, 140832898; pyruvate dehydrogenase E2 component (dihydrolipoyllysine-residue acetyltransferase): 140803508, 140807078, 140816164, 140825649, 140830542, 140832535, 140834248, 140841174.
(4) Enzyme N6-(dihydrolipoyl)lysine <=> Enzyme N6-(lipoyl)lysine. Enzyme N6-(dihydrolipoyl)lysine + NAD+ <=> Enzyme N6-(lipoyl)lysine + NADH + H+ (R07618, EC 1.8.1.4). Catalysed by dihydrolipoyl dehydrogenase: 140813347, 140827525, 140832898.

[Reaction sequence 2]
(1) Octanoyl-[acp] => [Lipoyl-carrier protein E2]-N6-octanoyl-L-lysine. Octanoyl-[acp] + Lipoyl-carrier protein E2 <=> [Lipoyl-carrier protein E2]-N6-octanoyl-L-lysine + Acyl-carrier protein (R12427, EC 2.3.1.181). Catalysed by lipoyl(octanoyl) transferase: 140835494.
(2) [Lipoyl-carrier protein E2]-N6-octanoyl-L-lysine => Enzyme N6-(dihydrolipoyl)lysine. [Lipoyl-carrier protein E2]-N6-octanoyl-L-lysine + [Fe-S] cluster scaffold protein carrying a [4Fe-4S]2+ cluster + 2 S-Adenosyl-L-methionine + 2 Reduced [2Fe-2S] ferredoxin + 8 H+ <=> Enzyme N6-(dihydrolipoyl)lysine + [Fe-S] cluster scaffold protein + 2 Hydrogen sulfide + 4 Fe2+ + 2 L-Methionine + 2 5'-Deoxyadenosine + 2 Oxidized [2Fe-2S] ferredoxin (R12423, EC 2.8.1.8). Catalysed by lipoyl synthase: 140814189, 140816325.
(3) From the substrate of step 1: Octanoyl-[acp] => [Glycine cleavage system H]-N6-octanoyl-L-lysine. Octanoyl-[acp] + Glycine cleavage system H <=> [Glycine cleavage system H]-N6-octanoyl-L-lysine + Acyl-carrier protein (R12428, EC 2.3.1.181). Catalysed by lipoyl(octanoyl) transferase: 140835494; lipoyl(octanoyl) transferase 2: 140808385, 140813096, 140839468.
(4) [Glycine cleavage system H]-N6-octanoyl-L-lysine => Dihydrolipoylprotein. [Glycine cleavage system H]-N6-octanoyl-L-lysine + [Fe-S] cluster scaffold protein carrying a [4Fe-4S]2+ cluster + 2 S-Adenosyl-L-methionine + 2 Reduced [2Fe-2S] ferredoxin + 8 H+ <=> Dihydrolipoylprotein + [Fe-S] cluster scaffold protein + 2 Hydrogen sulfide + 4 Fe2+ + 2 L-Methionine + 2 5'-Deoxyadenosine + 2 Oxidized [2Fe-2S] ferredoxin (R12424, EC 2.8.1.8). Catalysed by lipoyl synthase: 140814189, 140816325.

[Reaction sequence 3]
(1) Glycine + Lipoylprotein <=> [Protein]-S8-aminomethyldihydrolipoyllysine + CO2 (R03425, EC 1.4.4.2). Catalysed by glycine cleavage system P protein (glycine dehydrogenase): 140825014, 140831950.
(2) [Protein]-S8-aminomethyldihydrolipoyllysine + Tetrahydrofolate <=> Dihydrolipoylprotein + 5,10-Methylenetetrahydrofolate + Ammonia (R04125, EC 2.1.2.10). Catalysed by glycine cleavage system T protein (aminomethyltransferase): 140829029, 140834775.
(3) Dihydrolipoylprotein <=> Lipoylprotein. Dihydrolipoylprotein + NAD+ <=> Lipoylprotein + NADH + H+ (R03815, EC 1.8.1.4). Catalysed by dihydrolipoyl dehydrogenase: 140813347, 140827525, 140832898.
(4) From the substrate of step 2: Glycine + Tetrahydrofolate => Ammonia + 5,10-Methylenetetrahydrofolate. Glycine + Tetrahydrofolate + NAD+ <=> 5,10-Methylenetetrahydrofolate + Ammonia + CO2 + NADH + H+ (R01221, EC 1.4.1.27). Catalysed by glycine cleavage system P protein (glycine dehydrogenase): 140825014, 140831950; dihydrolipoyl dehydrogenase: 140813347, 140827525, 140832898; glycine cleavage system T protein (aminomethyltransferase): 140829029, 140834775; glycine cleavage system H protein: 140818714, 140819815, 140827050.

[Further reactions]
- Links Enzyme N6-(dihydrolipoyl)lysine + 2-Methylpropanoyl-CoA and [Dihydrolipoyllysine-residue (2-methylpropanoyl)transferase] S-(2-methylpropanoyl)dihydrolipoyllysine. 2-Methylpropanoyl-CoA + Enzyme N6-(dihydrolipoyl)lysine <=> CoA + [Dihydrolipoyllysine-residue (2-methylpropanoyl)transferase] S-(2-methylpropanoyl)dihydrolipoyllysine (R02662, EC 2.3.1.168). Catalysed by 2-oxoisovalerate dehydrogenase E2 component (dihydrolipoyl transacylase): 140814570.
- Links Enzyme N6-(dihydrolipoyl)lysine + (S)-2-Methylbutanoyl-CoA and [Dihydrolipoyllysine-residue (2-methylpropanoyl)transferase] S-(2-methylbutanoyl)dihydrolipoyllysine. (S)-2-Methylbutanoyl-CoA + Enzyme N6-(dihydrolipoyl)lysine <=> CoA + [Dihydrolipoyllysine-residue (2-methylpropanoyl)transferase] S-(2-methylbutanoyl)dihydrolipoyllysine (R03174, EC 2.3.1.168). Catalysed by 2-oxoisovalerate dehydrogenase E2 component (dihydrolipoyl transacylase): 140814570.
- Links Enzyme N6-(dihydrolipoyl)lysine + 3-Methylbutanoyl-CoA and [Dihydrolipoyllysine-residue (2-methylpropanoyl)transferase] S-(3-methylbutanoyl)dihydrolipoyllysine. 3-Methylbutanoyl-CoA + Enzyme N6-(dihydrolipoyl)lysine <=> CoA + [Dihydrolipoyllysine-residue (2-methylpropanoyl)transferase] S-(3-methylbutanoyl)dihydrolipoyllysine (R04097, EC 2.3.1.168). Catalysed by 2-oxoisovalerate dehydrogenase E2 component (dihydrolipoyl transacylase): 140814570.
- 2-Oxoglutarate + Thiamin diphosphate => 3-Carboxy-1-hydroxypropyl-ThPP. 2-Oxoglutarate + Thiamin diphosphate <=> 3-Carboxy-1-hydroxypropyl-ThPP + CO2 (R00621, EC 1.2.4.2). Catalysed by 2-oxoglutarate dehydrogenase E1 component: 140810571, 140822703.
- 3-Carboxy-1-hydroxypropyl-ThPP + Enzyme N6-(lipoyl)lysine <=> [Dihydrolipoyllysine-residue succinyltransferase] S-succinyldihydrolipoyllysine + Thiamin diphosphate (R03316, EC 1.2.4.2). Catalysed by 2-oxoglutarate dehydrogenase E1 component: 140810571, 140822703.
- Links Thiamin diphosphate + 3-Methyl-2-oxobutanoic acid and 2-Methyl-1-hydroxypropyl-ThPP. 3-Methyl-2-oxobutanoic acid + Thiamin diphosphate <=> 2-Methyl-1-hydroxypropyl-ThPP + CO2 (R07599, EC 1.2.4.4). Catalysed by 2-oxoisovalerate dehydrogenase E1 component subunit alpha: 140805992, 140807517, 140816561; 2-oxoisovalerate dehydrogenase E1 component subunit beta: 140839355.
- Links 2-Methyl-1-hydroxypropyl-ThPP + Enzyme N6-(lipoyl)lysine and Thiamin diphosphate + [Dihydrolipoyllysine-residue (2-methylpropanoyl)transferase] S-(2-methylpropanoyl)dihydrolipoyllysine. 2-Methyl-1-hydroxypropyl-ThPP + Enzyme N6-(lipoyl)lysine <=> [Dihydrolipoyllysine-residue (2-methylpropanoyl)transferase] S-(2-methylpropanoyl)dihydrolipoyllysine + Thiamin diphosphate (R07600, EC 1.2.4.4). Catalysed by 2-oxoisovalerate dehydrogenase E1 component subunit alpha: 140805992, 140807517, 140816561; 2-oxoisovalerate dehydrogenase E1 component subunit beta: 140839355.
- Links Thiamin diphosphate + 4-Methyl-2-oxopentanoate and 3-Methyl-1-hydroxybutyl-ThPP. 4-Methyl-2-oxopentanoate + Thiamin diphosphate <=> 3-Methyl-1-hydroxybutyl-ThPP + CO2 (R07601, EC 1.2.4.4). Catalysed by 2-oxoisovalerate dehydrogenase E1 component subunit alpha: 140805992, 140807517, 140816561; 2-oxoisovalerate dehydrogenase E1 component subunit beta: 140839355.
- Links 3-Methyl-1-hydroxybutyl-ThPP + Enzyme N6-(lipoyl)lysine and Thiamin diphosphate + [Dihydrolipoyllysine-residue (2-methylpropanoyl)transferase] S-(3-methylbutanoyl)dihydrolipoyllysine. 3-Methyl-1-hydroxybutyl-ThPP + Enzyme N6-(lipoyl)lysine <=> [Dihydrolipoyllysine-residue (2-methylpropanoyl)transferase] S-(3-methylbutanoyl)dihydrolipoyllysine + Thiamin diphosphate (R07602, EC 1.2.4.4). Catalysed by 2-oxoisovalerate dehydrogenase E1 component subunit alpha: 140805992, 140807517, 140816561; 2-oxoisovalerate dehydrogenase E1 component subunit beta: 140839355.
- Links Thiamin diphosphate + (S)-3-Methyl-2-oxopentanoic acid and 2-Methyl-1-hydroxybutyl-ThPP. (S)-3-Methyl-2-oxopentanoic acid + Thiamin diphosphate <=> 2-Methyl-1-hydroxybutyl-ThPP + CO2 (R07603, EC 1.2.4.4). Catalysed by 2-oxoisovalerate dehydrogenase E1 component subunit alpha: 140805992, 140807517, 140816561; 2-oxoisovalerate dehydrogenase E1 component subunit beta: 140839355.
- Links 2-Methyl-1-hydroxybutyl-ThPP + Enzyme N6-(lipoyl)lysine and Thiamin diphosphate + [Dihydrolipoyllysine-residue (2-methylpropanoyl)transferase] S-(2-methylbutanoyl)dihydrolipoyllysine. 2-Methyl-1-hydroxybutyl-ThPP + Enzyme N6-(lipoyl)lysine <=> [Dihydrolipoyllysine-residue (2-methylpropanoyl)transferase] S-(2-methylbutanoyl)dihydrolipoyllysine + Thiamin diphosphate (R07604, EC 1.2.4.4). Catalysed by 2-oxoisovalerate dehydrogenase E1 component subunit alpha: 140805992, 140807517, 140816561; 2-oxoisovalerate dehydrogenase E1 component subunit beta: 140839355.
- [Dihydrolipoyllysine-residue succinyltransferase] S-glutaryldihydrolipoyllysine => Enzyme N6-(dihydrolipoyl)lysine + Glutaryl-CoA. Glutaryl-CoA + Enzyme N6-(dihydrolipoyl)lysine <=> CoA + [Dihydrolipoyllysine-residue succinyltransferase] S-glutaryldihydrolipoyllysine (R02571, EC 2.3.1.61). Catalysed by 2-oxoglutarate dehydrogenase E2 component (dihydrolipoamide succinyltransferase): 140817774, 140825796.
- [Dihydrolipoyllysine-residue succinyltransferase] S-succinyldihydrolipoyllysine => Succinyl-CoA + Enzyme N6-(dihydrolipoyl)lysine. Succinyl-CoA + Enzyme N6-(dihydrolipoyl)lysine <=> CoA + [Dihydrolipoyllysine-residue succinyltransferase] S-succinyldihydrolipoyllysine (R02570, EC 2.3.1.61). Catalysed by 2-oxoglutarate dehydrogenase E2 component (dihydrolipoamide succinyltransferase): 140817774, 140825796.

Name of this pathway: Lipoic acid metabolism - Primulina eburnea
KEGG pathway pebu00785
Class: Metabolism > Metabolism of cofactors and vitamins

[Modules complete in this genome]
- Glycine cleavage system (M00621)
- Pyruvate oxidation, pyruvate => acetyl-CoA (M00307)
- Lipoic acid biosynthesis, plants and bacteria, octanoyl-ACP => dihydrolipoyl-E2/H (M00881)
- Lipoic acid biosynthesis, eukaryotes, octanoyl-ACP => dihydrolipoyl-H (M00882)
